Pacificitalea manganoxidans DY25
================================

Carbohydrate-active enzymes of this genome, by CAZy family (locus or protein name [GenBank protein]).
Taxonomy ID: 1411902
Lineage: cellular organisms; Bacteria; Pseudomonadati; Pseudomonadota; Alphaproteobacteria; Rhodobacterales; Paracoccaceae; Pacificitalea
Glycoside Hydrolases (GH) in 27 proteins; GlycosylTransferases (GT) in 43 proteins; Carbohydrate Esterases (CE) in 2 proteins; Carbohydrate-Binding Modules (CBM) in 5 proteins

GH1
  CBW24_08755 [ATI42087.1]
GH3
  CBW24_06330 [ATI41652.1]
GH8
  CBW24_15370 [ATI43533.1]
GH13
  CBW24_01115 [ATI43243.1]
  CBW24_03105 [ATI43282.1]
  CBW24_01125 [ATI40744.1]
  CBW24_08775 [ATI42091.1]
  CBW24_01110 [ATI40742.1]
GH23
  CBW24_10090 [ATI42325.1]
  CBW24_05415 [ATI43325.1]
  CBW24_08095 [ATI41967.1]
  CBW24_05130 [ATI41442.1]
  CBW24_01425 [ATI40801.1]
  CBW24_16240 [ATI43702.1]
  CBW24_16220 [ATI43698.1]
GH102
  CBW24_00630 [ATI40661.1]
GH103
  CBW24_06715 [ATI41717.1]
  CBW24_00835 [ATI40699.1]
  CBW24_14945 [ATI43493.1]
GH108
  CBW24_07910 [ATI41933.1]
  CBW24_09550 [ATI42232.1]
GH186
  CBW24_10765 [ATI43416.1]
GHnc
  CBW24_06280 [ATI41644.1]
  CBW24_12645 [ATI42765.1]
GT2
  CBW24_15360 [ATI43531.1]
  CBW24_10755 [ATI42439.1]
  CBW24_08415 [ATI43371.1]
  CBW24_06690 [ATI41714.1]
  CBW24_07325 [ATI41827.1]
  CBW24_05050 [ATI43316.1]
  CBW24_08440 [ATI42030.1]
  CBW24_17980 [ATI44032.1]
  CBW24_12625 [ATI42761.1]
  CBW24_00935 [ATI40717.1]
  CBW24_08410 [ATI42025.1]
GT4
  CBW24_15720 [ATI43595.1]
  CBW24_17995 [ATI44035.1]
  CBW24_18125 [ATI44059.1]
  CBW24_13040 [ATI42833.1]
  CBW24_00460 (fragment) [ATI43226.1]
  CBW24_18000 [ATI44036.1]
  CBW24_00475 [ATI40632.1]
  CBW24_08420 [ATI42026.1]
  CBW24_18005 [ATI44037.1]
GT5
  CBW24_01145 [ATI40748.1]
GT8
  CBW24_08835 [ATI42102.1]
GT14
  CBW24_14625 [ATI43117.1]
  CBW24_14830 [ATI43154.1]
GT19
  CBW24_07655 [ATI41886.1]
GT20
  CBW24_03345 [ATI41130.1]
  CBW24_03070 [ATI41082.1]
GT28
  CBW24_12040 [ATI42661.1]
GT30
  CBW24_01480 [ATI40811.1]
  CBW24_04035 [ATI41250.1]
GT35
  CBW24_01130 [ATI40745.1]
GT51
  CBW24_00775 [ATI40688.1]
  CBW24_10220 [ATI42348.1]
  CBW24_14970 [ATI43180.1]
GT81
  CBW24_11140 [ATI42504.1]
GT107+GT107
  CBW24_04250 [ATI41290.1]
GT119
  CBW24_12725 [ATI42780.1]
  CBW24_12045 [ATI42662.1]
GT122
  CBW24_18020 [ATI44040.1]
GTnc
  CBW24_04580 [ATI43308.1]
  CBW24_14840 [ATI43156.1]
  CBW24_09445 [ATI42213.1]
  CBW24_14835 [ATI43155.1]
CE4
  CBW24_06910 [ATI41750.1]
CE11
  CBW24_12000 [ATI42654.1]
CBM48+GH13
  CBW24_01135 [ATI40746.1]
  CBW24_01150 [ATI40749.1]
  CBW24_01165 [ATI40752.1]
CBM50
  CBW24_10555 [ATI42405.1]
CBM50+CBM50
  CBW24_04490 [ATI43305.1]